L-methionine biosynthesis via de novo pathway in Trichinella spiralis

Class: Amino-acid biosynthesis. Proteins placed by automatic annotation (unreviewed entries).

Sub-pathway: L-methionine from L-homocysteine (MetH route)
Step 1 of 1: methionine synthase (EC 2.1.1.13). Genes: MTR (T01_6417, A0A0V1BRC0)
  (6S)-5-methyl-5,6,7,8-tetrahydrofolate + L-homocysteine = (6S)-5,6,7,8-tetrahydrofolate + L-methionine [RHEA:11172]

Not placed at a step:
Other members. Genes: HMT-1 (T01_7014, A0A0V1B2G9)
